# Cell cycle - Caulobacter - Candidatus Hydrogenosomobacter endosymbioticus
KEGG pathway hec04112
Organism: Candidatus Hydrogenosomobacter endosymbioticus (Prokaryotes > Bacteria > Alphaproteobacteria > Hydrogenosomobacter)
The steps and any description are KEGG's general ones. This genome's genes are matched to them by orthology.
Class: Cellular Processes > Cell growth and death

Interactions and regulation (reference wiring, genes placed by orthology)
* Key: -> activation, -| inhibition, => induced expression, =| repressed expression, --- binding, -+- dissociation, ..> indirect effect, -/- lost interaction, ... state change.
* dnaA => HYD_5250 [dnaB]
* HYD_6370 [cckA] -> HYD_4460 [chpT] (phosphorylation)
* HYD_4460 [chpT] -> ctrA (phosphorylation)
* ctrA => HYD_1630 [ftsQ]; HYD_1690 [ftsZ]; HYD_1700 [ftsA]; ftsW; HYD_4790 [murG]
* the complex of clpP + clpX -| ctrA

Genes
* lon (HYD_2950): Lon protease [K01338; EC 3.4.21.53]
* clpP (HYD_4300): ATP-dependent Clp protease proteolytic subunit [K01358; EC 3.4.21.92]
* dnaA (HYD_0010): chromosomal replication initiator protein DnaA [K02313]
* HYD_5250: replicative DNA helicase [K02314; EC 5.6.2.3]
* HYD_4790: hypothetical protein [K02563; EC 2.4.1.227]
* HYD_1690: hypothetical protein [K03531]
* clpX (HYD_6850): ATP-dependent Clp protease ATP-binding subunit ClpX [K03544]
* ftsW (HYD_2320): cell division protein FtsW [K03588; EC 2.4.99.28]
* HYD_1630: hypothetical protein [K03589]
* HYD_1700: hypothetical protein [K03590]
* HYD_4690: putative zinc metalloprotease [K11749; EC 3.4.24.-]
* ctrA (HYD_5140): DNA-binding response regulator [K13584]
* HYD_6370: hybrid sensor histidine kinase/response regulator [K13587; EC 2.7.13.3]
* HYD_4460: hypothetical protein [K13588]
